# Pavir.1KG020700 targets (part 11 of 12)

Organism: Panicum virgatum
Source: PlantRegMap

Genes with the motif in their promoter, continued:
Pavir.9KG492800, Pavir.9KG492900, Pavir.9KG493300, Pavir.9KG493600, Pavir.9KG493800, Pavir.9KG494100, Pavir.9KG494500, Pavir.9KG494600, Pavir.9KG494700, Pavir.9KG496400, Pavir.9KG496600, Pavir.9KG497000, Pavir.9KG498200, Pavir.9KG499100, Pavir.9KG499200, Pavir.9KG499800, Pavir.9KG500100, Pavir.9KG500300, Pavir.9KG500700, Pavir.9KG500800, Pavir.9KG501000, Pavir.9KG501200, Pavir.9KG502400, Pavir.9KG503100, Pavir.9KG503200,
Pavir.9KG503500, Pavir.9KG505400, Pavir.9KG505500, Pavir.9KG505600, Pavir.9KG505700, Pavir.9KG505900, Pavir.9KG506100, Pavir.9KG506200, Pavir.9KG506600, Pavir.9KG506800, Pavir.9KG507000, Pavir.9KG507200, Pavir.9KG507800, Pavir.9KG507900, Pavir.9KG508000, Pavir.9KG508400, Pavir.9KG508800, Pavir.9KG509000, Pavir.9KG510200, Pavir.9KG510500, Pavir.9KG511200, Pavir.9KG511300, Pavir.9KG511500, Pavir.9KG511700, Pavir.9KG511800,
Pavir.9KG513400, Pavir.9KG513700, Pavir.9KG514500, Pavir.9KG514900, Pavir.9KG515400, Pavir.9KG515600, Pavir.9KG516600, Pavir.9KG517900, Pavir.9KG518900, Pavir.9KG519000, Pavir.9KG519100, Pavir.9KG519200, Pavir.9KG519300, Pavir.9KG520000, Pavir.9KG520800, Pavir.9KG520900, Pavir.9KG521400, Pavir.9KG521800, Pavir.9KG522100, Pavir.9KG522500, Pavir.9KG522800, Pavir.9KG523200, Pavir.9KG523400, Pavir.9KG523600, Pavir.9KG524100,
Pavir.9KG524400, Pavir.9KG524700, Pavir.9KG524800, Pavir.9KG525500, Pavir.9KG525600, Pavir.9KG525800, Pavir.9KG526100, Pavir.9KG526600, Pavir.9KG526700, Pavir.9KG526900, Pavir.9KG527000, Pavir.9KG527400, Pavir.9KG528000, Pavir.9KG528200, Pavir.9KG528400, Pavir.9KG528600, Pavir.9KG529000, Pavir.9KG529700, Pavir.9KG529900, Pavir.9KG530100, Pavir.9KG530400, Pavir.9KG530800, Pavir.9KG530900, Pavir.9KG531200, Pavir.9KG531900,
Pavir.9KG532700, Pavir.9KG533100, Pavir.9KG533400, Pavir.9KG533500, Pavir.9KG534100, Pavir.9KG535400, Pavir.9KG535600, Pavir.9KG536100, Pavir.9KG536200, Pavir.9KG536400, Pavir.9KG536600, Pavir.9KG536700, Pavir.9KG536800, Pavir.9KG537000, Pavir.9KG537200, Pavir.9KG537500, Pavir.9KG537900, Pavir.9KG538400, Pavir.9KG538800, Pavir.9KG539100, Pavir.9KG539900, Pavir.9KG540200, Pavir.9KG540600, Pavir.9KG540900, Pavir.9KG541700,
Pavir.9KG542000, Pavir.9KG543000, Pavir.9KG543800, Pavir.9KG544300, Pavir.9KG544400, Pavir.9KG544800, Pavir.9KG545400, Pavir.9KG545500, Pavir.9KG546100, Pavir.9KG547300, Pavir.9KG547600, Pavir.9KG547900, Pavir.9KG548900, Pavir.9KG549600, Pavir.9KG549700, Pavir.9KG551800, Pavir.9KG552700, Pavir.9KG552800, Pavir.9KG553700, Pavir.9KG554300, Pavir.9KG554600, Pavir.9KG555300, Pavir.9KG555400, Pavir.9KG555500, Pavir.9KG556300,
Pavir.9KG556700, Pavir.9KG556900, Pavir.9KG557200, Pavir.9KG557500, Pavir.9KG557800, Pavir.9KG558300, Pavir.9KG558500, Pavir.9KG558900, Pavir.9KG560300, Pavir.9KG560900, Pavir.9KG561300, Pavir.9KG561800, Pavir.9KG562000, Pavir.9KG562400, Pavir.9KG562500, Pavir.9KG563100, Pavir.9KG563500, Pavir.9KG563700, Pavir.9KG564900, Pavir.9KG565000, Pavir.9KG565300, Pavir.9KG565400, Pavir.9KG565500, Pavir.9KG565600, Pavir.9KG566100,
Pavir.9KG567200, Pavir.9KG568700, Pavir.9KG570100, Pavir.9KG571100, Pavir.9KG571400, Pavir.9KG572000, Pavir.9KG572900, Pavir.9KG573200, Pavir.9KG573300, Pavir.9KG573600, Pavir.9KG573800, Pavir.9KG574000, Pavir.9KG574100, Pavir.9KG574500, Pavir.9KG575000, Pavir.9KG575200, Pavir.9KG575300, Pavir.9KG575900, Pavir.9KG576000, Pavir.9KG576200, Pavir.9KG576300, Pavir.9KG576900, Pavir.9KG577100, Pavir.9KG577300, Pavir.9KG578000,
Pavir.9KG578100, Pavir.9KG578400, Pavir.9KG579600, Pavir.9KG580200, Pavir.9KG580300, Pavir.9KG580500, Pavir.9KG581300, Pavir.9KG582800, Pavir.9KG583000, Pavir.9KG583100, Pavir.9KG583200, Pavir.9KG583900, Pavir.9KG584500, Pavir.9KG584900, Pavir.9KG585600, Pavir.9KG585900, Pavir.9KG586900, Pavir.9KG587600, Pavir.9KG587700, Pavir.9KG588000, Pavir.9KG588100, Pavir.9KG588500, Pavir.9KG588800, Pavir.9KG588900, Pavir.9KG589500,
Pavir.9KG592200, Pavir.9KG592300, Pavir.9KG592500, Pavir.9KG592900, Pavir.9KG593000, Pavir.9KG593400, Pavir.9KG593800, Pavir.9KG593900, Pavir.9KG595000, Pavir.9KG595700, Pavir.9KG596100, Pavir.9KG596300, Pavir.9KG596400, Pavir.9KG597500, Pavir.9KG598100, Pavir.9KG598300, Pavir.9KG599100, Pavir.9KG600400, Pavir.9KG601100, Pavir.9KG601400, Pavir.9KG602500, Pavir.9KG602900, Pavir.9KG603200, Pavir.9KG603900, Pavir.9KG604000,
Pavir.9KG604900, Pavir.9KG605200, Pavir.9KG605300, Pavir.9KG605800, Pavir.9KG607900, Pavir.9KG608200, Pavir.9KG608800, Pavir.9KG608900, Pavir.9KG609100, Pavir.9KG610600, Pavir.9KG611800, Pavir.9KG612400, Pavir.9KG612600, Pavir.9KG613200, Pavir.9KG613600, Pavir.9KG613700, Pavir.9KG614600, Pavir.9KG616300, Pavir.9KG616600, Pavir.9KG616700, Pavir.9KG616900, Pavir.9KG617500, Pavir.9KG618200, Pavir.9KG618300, Pavir.9KG619100,
Pavir.9KG619400, Pavir.9KG619500, Pavir.9KG619600, Pavir.9KG619700, Pavir.9KG620300, Pavir.9KG620400, Pavir.9KG620500, Pavir.9KG621400, Pavir.9KG622700, Pavir.9KG622800, Pavir.9KG623600, Pavir.9KG624100, Pavir.9KG624800, Pavir.9KG625300, Pavir.9KG625400, Pavir.9KG625900, Pavir.9KG626200, Pavir.9KG626800, Pavir.9KG628100, Pavir.9KG628500, Pavir.9KG628600, Pavir.9KG628900, Pavir.9KG629300, Pavir.9KG629500, Pavir.9KG630300,
Pavir.9KG630500, Pavir.9KG631100, Pavir.9KG631500, Pavir.9KG632000, Pavir.9KG632200, Pavir.9KG632300, Pavir.9KG632400, Pavir.9KG633100, Pavir.9KG633300, Pavir.9KG634300, Pavir.9KG634500, Pavir.9KG634800, Pavir.9KG635100, Pavir.9KG635400, Pavir.9KG635700, Pavir.9KG635800, Pavir.9KG636200, Pavir.9KG636700, Pavir.9KG637200, Pavir.9KG638100, Pavir.9KG638200, Pavir.9KG638900, Pavir.9KG639000, Pavir.9KG639300, Pavir.9KG639900,
Pavir.9KG640300, Pavir.9KG640400, Pavir.9KG640700, Pavir.9KG642600, Pavir.9KG642900, Pavir.9KG643000, Pavir.9KG643900, Pavir.9KG644500, Pavir.9KG644700, Pavir.9KG645200, Pavir.9KG646400, Pavir.9KG646500, Pavir.9KG646800, Pavir.9KG647100, Pavir.9KG648000, Pavir.9KG648100, Pavir.9KG648300, Pavir.9KG650900, Pavir.9KG651900, Pavir.9KG652600, Pavir.9KG653900, Pavir.9KG656000, Pavir.9NG000700, Pavir.9NG001600, Pavir.9NG002200,
Pavir.9NG002800, Pavir.9NG003200, Pavir.9NG003300, Pavir.9NG003500, Pavir.9NG005200, Pavir.9NG005700, Pavir.9NG006100, Pavir.9NG006200, Pavir.9NG006300, Pavir.9NG006400, Pavir.9NG006900, Pavir.9NG007100, Pavir.9NG007300, Pavir.9NG007900, Pavir.9NG008000, Pavir.9NG008100, Pavir.9NG009000, Pavir.9NG009100, Pavir.9NG009900, Pavir.9NG010400, Pavir.9NG010600, Pavir.9NG011700, Pavir.9NG011900, Pavir.9NG012100, Pavir.9NG012500,
Pavir.9NG012600, Pavir.9NG013400, Pavir.9NG013600, Pavir.9NG014400, Pavir.9NG014800, Pavir.9NG015200, Pavir.9NG015500, Pavir.9NG015800, Pavir.9NG016700, Pavir.9NG017800, Pavir.9NG018300, Pavir.9NG018800, Pavir.9NG018900, Pavir.9NG019600, Pavir.9NG019800, Pavir.9NG020300, Pavir.9NG020400, Pavir.9NG020900, Pavir.9NG021600, Pavir.9NG021900, Pavir.9NG022200, Pavir.9NG022300, Pavir.9NG024200, Pavir.9NG026100, Pavir.9NG026300,
Pavir.9NG026900, Pavir.9NG027400, Pavir.9NG027700, Pavir.9NG027900, Pavir.9NG028300, Pavir.9NG028700, Pavir.9NG028900, Pavir.9NG029200, Pavir.9NG029800, Pavir.9NG030700, Pavir.9NG030800, Pavir.9NG031100, Pavir.9NG032700, Pavir.9NG032800, Pavir.9NG032900, Pavir.9NG034200, Pavir.9NG035000, Pavir.9NG035100, Pavir.9NG035800, Pavir.9NG036200, Pavir.9NG036300, Pavir.9NG036500, Pavir.9NG036800, Pavir.9NG037700, Pavir.9NG040700,
Pavir.9NG041300, Pavir.9NG041400, Pavir.9NG042500, Pavir.9NG042700, Pavir.9NG042900, Pavir.9NG043500, Pavir.9NG043900, Pavir.9NG044300, Pavir.9NG044700, Pavir.9NG046100, Pavir.9NG046800, Pavir.9NG047500, Pavir.9NG049100, Pavir.9NG050300, Pavir.9NG050700, Pavir.9NG051000, Pavir.9NG051200, Pavir.9NG052700, Pavir.9NG053200, Pavir.9NG054700, Pavir.9NG055800, Pavir.9NG056000, Pavir.9NG056100, Pavir.9NG056300, Pavir.9NG056400,
Pavir.9NG056500, Pavir.9NG056600, Pavir.9NG057500, Pavir.9NG058500, Pavir.9NG060800, Pavir.9NG061700, Pavir.9NG062500, Pavir.9NG062900, Pavir.9NG063200, Pavir.9NG063700, Pavir.9NG064000, Pavir.9NG064900, Pavir.9NG065200, Pavir.9NG065300, Pavir.9NG065500, Pavir.9NG065700, Pavir.9NG066300, Pavir.9NG066800, Pavir.9NG067100, Pavir.9NG067600, Pavir.9NG068700, Pavir.9NG069100, Pavir.9NG069200, Pavir.9NG069500, Pavir.9NG069700,
Pavir.9NG069800, Pavir.9NG070700, Pavir.9NG071100, Pavir.9NG071800, Pavir.9NG072000, Pavir.9NG072300, Pavir.9NG072500, Pavir.9NG073600, Pavir.9NG073900, Pavir.9NG074100, Pavir.9NG074300, Pavir.9NG075500, Pavir.9NG075700, Pavir.9NG075900, Pavir.9NG076300, Pavir.9NG076400, Pavir.9NG077000, Pavir.9NG078200, Pavir.9NG078300, Pavir.9NG078400, Pavir.9NG078500, Pavir.9NG078900, Pavir.9NG079700, Pavir.9NG080100, Pavir.9NG080700,
Pavir.9NG081000, Pavir.9NG081800, Pavir.9NG082200, Pavir.9NG083700, Pavir.9NG084200, Pavir.9NG084300, Pavir.9NG084700, Pavir.9NG084900, Pavir.9NG085100, Pavir.9NG086000, Pavir.9NG086100, Pavir.9NG086200, Pavir.9NG086800, Pavir.9NG087100, Pavir.9NG087500, Pavir.9NG087800, Pavir.9NG088100, Pavir.9NG088400, Pavir.9NG088500, Pavir.9NG088700, Pavir.9NG088900, Pavir.9NG089200, Pavir.9NG090100, Pavir.9NG090600, Pavir.9NG092300,
Pavir.9NG092600, Pavir.9NG093200, Pavir.9NG093600, Pavir.9NG093700, Pavir.9NG094200, Pavir.9NG094600, Pavir.9NG095700, Pavir.9NG095800, Pavir.9NG096100, Pavir.9NG096800, Pavir.9NG097300, Pavir.9NG098100, Pavir.9NG098400, Pavir.9NG099600, Pavir.9NG099800, Pavir.9NG100200, Pavir.9NG101000, Pavir.9NG101900, Pavir.9NG102500, Pavir.9NG103200, Pavir.9NG103300, Pavir.9NG103500, Pavir.9NG104700, Pavir.9NG105100, Pavir.9NG105700,
Pavir.9NG106800, Pavir.9NG107000, Pavir.9NG109400, Pavir.9NG109500, Pavir.9NG109900, Pavir.9NG110000, Pavir.9NG110400, Pavir.9NG113500, Pavir.9NG113700, Pavir.9NG113800, Pavir.9NG113900, Pavir.9NG114100, Pavir.9NG114500, Pavir.9NG115700, Pavir.9NG116100, Pavir.9NG116200, Pavir.9NG116800, Pavir.9NG117000, Pavir.9NG117100, Pavir.9NG117200, Pavir.9NG117800, Pavir.9NG118600, Pavir.9NG119100, Pavir.9NG119200, Pavir.9NG119500,
Pavir.9NG120400, Pavir.9NG120800, Pavir.9NG121600, Pavir.9NG122000, Pavir.9NG122100, Pavir.9NG122200, Pavir.9NG124200, Pavir.9NG124300, Pavir.9NG125200, Pavir.9NG125500, Pavir.9NG125700, Pavir.9NG125800, Pavir.9NG125900, Pavir.9NG126600, Pavir.9NG127000, Pavir.9NG127400, Pavir.9NG127600, Pavir.9NG128800, Pavir.9NG129000, Pavir.9NG129300, Pavir.9NG129700, Pavir.9NG130400, Pavir.9NG130800, Pavir.9NG131000, Pavir.9NG131500,
Pavir.9NG132700, Pavir.9NG133600, Pavir.9NG133900, Pavir.9NG134300, Pavir.9NG134500, Pavir.9NG135400, Pavir.9NG135800, Pavir.9NG136500, Pavir.9NG136900, Pavir.9NG137100, Pavir.9NG137900, Pavir.9NG138100, Pavir.9NG138200, Pavir.9NG140100, Pavir.9NG140800, Pavir.9NG140900, Pavir.9NG141000, Pavir.9NG141600, Pavir.9NG142100, Pavir.9NG142500, Pavir.9NG142600, Pavir.9NG142800, Pavir.9NG142900, Pavir.9NG143100, Pavir.9NG143500,
Pavir.9NG143600, Pavir.9NG143900, Pavir.9NG144100, Pavir.9NG145100, Pavir.9NG146200, Pavir.9NG146300, Pavir.9NG146600, Pavir.9NG146800, Pavir.9NG148700, Pavir.9NG150200, Pavir.9NG150600, Pavir.9NG151600, Pavir.9NG151700, Pavir.9NG151800, Pavir.9NG152300, Pavir.9NG152500, Pavir.9NG153500, Pavir.9NG153700, Pavir.9NG153800, Pavir.9NG153900, Pavir.9NG154200, Pavir.9NG154500, Pavir.9NG154800, Pavir.9NG155000, Pavir.9NG155200,
Pavir.9NG156400, Pavir.9NG156900, Pavir.9NG158000, Pavir.9NG158300, Pavir.9NG158500, Pavir.9NG158600, Pavir.9NG158800, Pavir.9NG159000, Pavir.9NG159100, Pavir.9NG160700, Pavir.9NG161400, Pavir.9NG162500, Pavir.9NG162700, Pavir.9NG163300, Pavir.9NG163600, Pavir.9NG164100, Pavir.9NG164600, Pavir.9NG165400, Pavir.9NG167700, Pavir.9NG167800, Pavir.9NG168500, Pavir.9NG168600, Pavir.9NG168900, Pavir.9NG169100, Pavir.9NG170000,
Pavir.9NG170500, Pavir.9NG170800, Pavir.9NG171600, Pavir.9NG172700, Pavir.9NG175900, Pavir.9NG176100, Pavir.9NG179100, Pavir.9NG179400, Pavir.9NG180700, Pavir.9NG180800, Pavir.9NG181500, Pavir.9NG182000, Pavir.9NG182600, Pavir.9NG183400, Pavir.9NG183600, Pavir.9NG183700, Pavir.9NG183900, Pavir.9NG184400, Pavir.9NG184700, Pavir.9NG185200, Pavir.9NG187400, Pavir.9NG187900, Pavir.9NG188400, Pavir.9NG188600, Pavir.9NG189300,
Pavir.9NG189400, Pavir.9NG189900, Pavir.9NG190600, Pavir.9NG190800, Pavir.9NG191700, Pavir.9NG191800, Pavir.9NG192500, Pavir.9NG194000, Pavir.9NG194300, Pavir.9NG194400, Pavir.9NG194600, Pavir.9NG195000, Pavir.9NG195300, Pavir.9NG195400, Pavir.9NG195500, Pavir.9NG197400, Pavir.9NG197600, Pavir.9NG197700, Pavir.9NG198100, Pavir.9NG198400, Pavir.9NG199900, Pavir.9NG200700, Pavir.9NG200800, Pavir.9NG201100, Pavir.9NG201400,
Pavir.9NG201600, Pavir.9NG201900, Pavir.9NG202600, Pavir.9NG203000, Pavir.9NG203700, Pavir.9NG204200, Pavir.9NG205100, Pavir.9NG206000, Pavir.9NG207200, Pavir.9NG208200, Pavir.9NG208300, Pavir.9NG208400, Pavir.9NG209200, Pavir.9NG209300, Pavir.9NG209700, Pavir.9NG211700, Pavir.9NG212600, Pavir.9NG212900, Pavir.9NG214400, Pavir.9NG214600, Pavir.9NG215600, Pavir.9NG216000, Pavir.9NG216300, Pavir.9NG217100, Pavir.9NG218600,
Pavir.9NG219100, Pavir.9NG219900, Pavir.9NG220000, Pavir.9NG220100, Pavir.9NG220400, Pavir.9NG220600, Pavir.9NG221500, Pavir.9NG222200, Pavir.9NG222500, Pavir.9NG223400, Pavir.9NG224300, Pavir.9NG224500, Pavir.9NG224600, Pavir.9NG224700, Pavir.9NG224800, Pavir.9NG225500, Pavir.9NG225600, Pavir.9NG225800, Pavir.9NG226500, Pavir.9NG226800, Pavir.9NG227600, Pavir.9NG228400, Pavir.9NG229500, Pavir.9NG229600, Pavir.9NG229800,
Pavir.9NG230300, Pavir.9NG231700, Pavir.9NG232800, Pavir.9NG233400, Pavir.9NG234800, Pavir.9NG236100, Pavir.9NG237000, Pavir.9NG237500, Pavir.9NG238400, Pavir.9NG239200, Pavir.9NG240000, Pavir.9NG240300, Pavir.9NG240400, Pavir.9NG240500, Pavir.9NG241100, Pavir.9NG241200, Pavir.9NG241300, Pavir.9NG241700, Pavir.9NG242400, Pavir.9NG242500, Pavir.9NG242800, Pavir.9NG242900, Pavir.9NG243000, Pavir.9NG243400, Pavir.9NG243700,
Pavir.9NG244000, Pavir.9NG244400, Pavir.9NG246200, Pavir.9NG246400, Pavir.9NG247400, Pavir.9NG248200, Pavir.9NG249400, Pavir.9NG252500, Pavir.9NG253100, Pavir.9NG253200, Pavir.9NG254100, Pavir.9NG254300, Pavir.9NG254600, Pavir.9NG255100, Pavir.9NG255200, Pavir.9NG256100, Pavir.9NG257800, Pavir.9NG258400, Pavir.9NG259200, Pavir.9NG259400, Pavir.9NG262300, Pavir.9NG263000, Pavir.9NG264100, Pavir.9NG264600, Pavir.9NG265300,
Pavir.9NG266500, Pavir.9NG267300, Pavir.9NG268200, Pavir.9NG268400, Pavir.9NG269200, Pavir.9NG269600, Pavir.9NG269900, Pavir.9NG270200, Pavir.9NG270300, Pavir.9NG270600, Pavir.9NG270800, Pavir.9NG271600, Pavir.9NG271700, Pavir.9NG272100, Pavir.9NG273100, Pavir.9NG274100, Pavir.9NG274200, Pavir.9NG274800, Pavir.9NG275900, Pavir.9NG276200, Pavir.9NG277100, Pavir.9NG277400, Pavir.9NG277600, Pavir.9NG278700, Pavir.9NG279100,
Pavir.9NG279500, Pavir.9NG280000, Pavir.9NG280100, Pavir.9NG280300, Pavir.9NG280400, Pavir.9NG282000, Pavir.9NG282400, Pavir.9NG283300, Pavir.9NG285400, Pavir.9NG286700, Pavir.9NG287200, Pavir.9NG287900, Pavir.9NG288400, Pavir.9NG288500, Pavir.9NG289700, Pavir.9NG290800, Pavir.9NG291300, Pavir.9NG292500, Pavir.9NG292800, Pavir.9NG293100, Pavir.9NG293400, Pavir.9NG293900, Pavir.9NG294000, Pavir.9NG294400, Pavir.9NG294700,
Pavir.9NG295600, Pavir.9NG296000, Pavir.9NG297000, Pavir.9NG297400, Pavir.9NG298300, Pavir.9NG298700, Pavir.9NG298900, Pavir.9NG299400, Pavir.9NG299700, Pavir.9NG300400, Pavir.9NG302300, Pavir.9NG302600, Pavir.9NG302700, Pavir.9NG304300, Pavir.9NG304800, Pavir.9NG304900, Pavir.9NG305600, Pavir.9NG307000, Pavir.9NG307700, Pavir.9NG307800, Pavir.9NG309100, Pavir.9NG309200, Pavir.9NG309900, Pavir.9NG310000, Pavir.9NG310100,
Pavir.9NG310800, Pavir.9NG310900, Pavir.9NG312600, Pavir.9NG313200, Pavir.9NG313900, Pavir.9NG314000, Pavir.9NG314200, Pavir.9NG314600, Pavir.9NG314800, Pavir.9NG318100, Pavir.9NG318500, Pavir.9NG318600, Pavir.9NG319900, Pavir.9NG320400, Pavir.9NG321100, Pavir.9NG321500, Pavir.9NG321600, Pavir.9NG321900, Pavir.9NG322000, Pavir.9NG322300, Pavir.9NG322500, Pavir.9NG322900, Pavir.9NG323300, Pavir.9NG323400, Pavir.9NG324100,
Pavir.9NG325100, Pavir.9NG327300, Pavir.9NG328300, Pavir.9NG328900, Pavir.9NG329000, Pavir.9NG330300, Pavir.9NG330900, Pavir.9NG331300, Pavir.9NG332000, Pavir.9NG332600, Pavir.9NG332700, Pavir.9NG333700, Pavir.9NG334300, Pavir.9NG334700, Pavir.9NG334800, Pavir.9NG335100, Pavir.9NG336500, Pavir.9NG337400, Pavir.9NG337700, Pavir.9NG338100, Pavir.9NG340200, Pavir.9NG340500, Pavir.9NG342300, Pavir.9NG342400, Pavir.9NG342500,
Pavir.9NG342600, Pavir.9NG342700, Pavir.9NG342900, Pavir.9NG343300, Pavir.9NG343800, Pavir.9NG346700, Pavir.9NG347800, Pavir.9NG348500, Pavir.9NG348800, Pavir.9NG348900, Pavir.9NG349000, Pavir.9NG349400, Pavir.9NG349500, Pavir.9NG349800, Pavir.9NG349900, Pavir.9NG350000, Pavir.9NG352200, Pavir.9NG352400, Pavir.9NG352700, Pavir.9NG353200, Pavir.9NG353400, Pavir.9NG354000, Pavir.9NG354100, Pavir.9NG354700, Pavir.9NG356200,
Pavir.9NG357100, Pavir.9NG357400, Pavir.9NG357500, Pavir.9NG358800, Pavir.9NG359100, Pavir.9NG359200, Pavir.9NG359900, Pavir.9NG360600, Pavir.9NG360900, Pavir.9NG361700, Pavir.9NG361900, Pavir.9NG362200, Pavir.9NG362400, Pavir.9NG362600, Pavir.9NG362700, Pavir.9NG362900, Pavir.9NG363600, Pavir.9NG365100, Pavir.9NG367200, Pavir.9NG367700, Pavir.9NG367800, Pavir.9NG369000, Pavir.9NG369700, Pavir.9NG370100, Pavir.9NG370500,
Pavir.9NG370900, Pavir.9NG371000, Pavir.9NG371400, Pavir.9NG371800, Pavir.9NG372000, Pavir.9NG373200, Pavir.9NG374400, Pavir.9NG375400, Pavir.9NG375500, Pavir.9NG377500, Pavir.9NG377900, Pavir.9NG378000, Pavir.9NG378100, Pavir.9NG379100, Pavir.9NG380000, Pavir.9NG380500, Pavir.9NG381000, Pavir.9NG381500, Pavir.9NG381600, Pavir.9NG381700, Pavir.9NG382500, Pavir.9NG384700, Pavir.9NG385100, Pavir.9NG385700, Pavir.9NG386600,
Pavir.9NG387400, Pavir.9NG387800, Pavir.9NG389000, Pavir.9NG389100, Pavir.9NG389200, Pavir.9NG389300, Pavir.9NG392200, Pavir.9NG394000, Pavir.9NG394100, Pavir.9NG394300, Pavir.9NG394700, Pavir.9NG395300, Pavir.9NG396500, Pavir.9NG396700, Pavir.9NG398800, Pavir.9NG398900, Pavir.9NG399100, Pavir.9NG399300, Pavir.9NG399500, Pavir.9NG399800, Pavir.9NG400400, Pavir.9NG401100, Pavir.9NG403400, Pavir.9NG404400, Pavir.9NG405500,
Pavir.9NG405700, Pavir.9NG406100, Pavir.9NG406600, Pavir.9NG406700, Pavir.9NG407000, Pavir.9NG407200, Pavir.9NG407700, Pavir.9NG408300, Pavir.9NG409100, Pavir.9NG410000, Pavir.9NG410300, Pavir.9NG410500, Pavir.9NG411200, Pavir.9NG412700, Pavir.9NG413600, Pavir.9NG413800, Pavir.9NG413900, Pavir.9NG414000, Pavir.9NG414100, Pavir.9NG415200, Pavir.9NG415300, Pavir.9NG415600, Pavir.9NG416000, Pavir.9NG416500, Pavir.9NG417200,
Pavir.9NG417500, Pavir.9NG418800, Pavir.9NG419200, Pavir.9NG419300, Pavir.9NG419500, Pavir.9NG419700, Pavir.9NG420800, Pavir.9NG421400, Pavir.9NG421500, Pavir.9NG421700, Pavir.9NG422600, Pavir.9NG422700, Pavir.9NG423000, Pavir.9NG423500, Pavir.9NG423700, Pavir.9NG424200, Pavir.9NG424800, Pavir.9NG425100, Pavir.9NG425600, Pavir.9NG426100, Pavir.9NG427100, Pavir.9NG427500, Pavir.9NG427800, Pavir.9NG428500, Pavir.9NG428600,
Pavir.9NG428700, Pavir.9NG429400, Pavir.9NG429600, Pavir.9NG430600, Pavir.9NG431200, Pavir.9NG431500, Pavir.9NG431900, Pavir.9NG432200, Pavir.9NG432300, Pavir.9NG432500, Pavir.9NG432800, Pavir.9NG432900, Pavir.9NG433500, Pavir.9NG433700, Pavir.9NG433800, Pavir.9NG434200, Pavir.9NG435800, Pavir.9NG436100, Pavir.9NG436300, Pavir.9NG436500, Pavir.9NG437500, Pavir.9NG437600, Pavir.9NG437800, Pavir.9NG440100, Pavir.9NG440300,
Pavir.9NG440600, Pavir.9NG440700, Pavir.9NG441500, Pavir.9NG441700, Pavir.9NG441900, Pavir.9NG442000, Pavir.9NG442400, Pavir.9NG442600, Pavir.9NG443500, Pavir.9NG443700, Pavir.9NG444000, Pavir.9NG445500, Pavir.9NG445600, Pavir.9NG446800, Pavir.9NG447600, Pavir.9NG447800, Pavir.9NG448300, Pavir.9NG448500, Pavir.9NG449100, Pavir.9NG449500, Pavir.9NG449800, Pavir.9NG450500, Pavir.9NG451200, Pavir.9NG452500, Pavir.9NG452600,
Pavir.9NG452700, Pavir.9NG452800, Pavir.9NG453100, Pavir.9NG453600, Pavir.9NG453900, Pavir.9NG454100, Pavir.9NG454400, Pavir.9NG454600, Pavir.9NG454900, Pavir.9NG455400, Pavir.9NG455500, Pavir.9NG456100, Pavir.9NG457000, Pavir.9NG457900, Pavir.9NG458500, Pavir.9NG458600, Pavir.9NG459700, Pavir.9NG459800, Pavir.9NG460200, Pavir.9NG460800, Pavir.9NG461100, Pavir.9NG461400, Pavir.9NG461700, Pavir.9NG462100, Pavir.9NG462900,
Pavir.9NG463900, Pavir.9NG464500, Pavir.9NG464600, Pavir.9NG464700, Pavir.9NG465300, Pavir.9NG466300, Pavir.9NG467400, Pavir.9NG469200, Pavir.9NG469400, Pavir.9NG469900, Pavir.9NG471000, Pavir.9NG471500, Pavir.9NG471800, Pavir.9NG473200, Pavir.9NG473600, Pavir.9NG474000, Pavir.9NG474100, Pavir.9NG474400, Pavir.9NG475000, Pavir.9NG476400, Pavir.9NG476500, Pavir.9NG476800, Pavir.9NG476900, Pavir.9NG477000, Pavir.9NG477100,
Pavir.9NG477400, Pavir.9NG477700, Pavir.9NG477800, Pavir.9NG477900, Pavir.9NG478600, Pavir.9NG478700, Pavir.9NG479500, Pavir.9NG479700, Pavir.9NG479900, Pavir.9NG482400, Pavir.9NG483000, Pavir.9NG483200, Pavir.9NG483600, Pavir.9NG484000, Pavir.9NG484200, Pavir.9NG484300, Pavir.9NG484600, Pavir.9NG485200, Pavir.9NG485300, Pavir.9NG486000, Pavir.9NG487300, Pavir.9NG487400, Pavir.9NG487600, Pavir.9NG488100, Pavir.9NG489100,
Pavir.9NG489300, Pavir.9NG489600, Pavir.9NG490100, Pavir.9NG490200, Pavir.9NG490600, Pavir.9NG491100, Pavir.9NG491700, Pavir.9NG491800, Pavir.9NG492400, Pavir.9NG492800, Pavir.9NG493200, Pavir.9NG493300, Pavir.9NG493400, Pavir.9NG493900, Pavir.9NG494000, Pavir.9NG494200, Pavir.9NG494400, Pavir.9NG494500, Pavir.9NG496700, Pavir.9NG497600, Pavir.9NG499200, Pavir.9NG500200, Pavir.9NG500400, Pavir.9NG501000, Pavir.9NG502600,
Pavir.9NG502700, Pavir.9NG502900, Pavir.9NG503600, Pavir.9NG503700, Pavir.9NG505000, Pavir.9NG506700, Pavir.9NG507200, Pavir.9NG507300, Pavir.9NG507400, Pavir.9NG507500, Pavir.9NG507600, Pavir.9NG508700, Pavir.9NG509900, Pavir.9NG510100, Pavir.9NG511100, Pavir.9NG512400, Pavir.9NG512600, Pavir.9NG513100, Pavir.9NG514000, Pavir.9NG514100, Pavir.9NG514900, Pavir.9NG515100, Pavir.9NG516400, Pavir.9NG516500, Pavir.9NG516700,
Pavir.9NG517000, Pavir.9NG517500, Pavir.9NG517800, Pavir.9NG518700, Pavir.9NG519100, Pavir.9NG519200, Pavir.9NG520500, Pavir.9NG521800, Pavir.9NG523500, Pavir.9NG524000, Pavir.9NG524600, Pavir.9NG525000, Pavir.9NG526400, Pavir.9NG526800, Pavir.9NG527000, Pavir.9NG527700, Pavir.9NG528500, Pavir.9NG528800, Pavir.9NG529600, Pavir.9NG530500, Pavir.9NG531400, Pavir.9NG532300, Pavir.9NG532400, Pavir.9NG532700, Pavir.9NG533800,
Pavir.9NG534300, Pavir.9NG535100, Pavir.9NG535300, Pavir.9NG537100, Pavir.9NG538200, Pavir.9NG539000, Pavir.9NG539300, Pavir.9NG539600, Pavir.9NG539700, Pavir.9NG540200, Pavir.9NG540300, Pavir.9NG540400, Pavir.9NG541700, Pavir.9NG542100, Pavir.9NG542400, Pavir.9NG542500, Pavir.9NG543100, Pavir.9NG544000, Pavir.9NG545000, Pavir.9NG545500, Pavir.9NG545600, Pavir.9NG545700, Pavir.9NG546800, Pavir.9NG547000, Pavir.9NG547100,
Pavir.9NG547300, Pavir.9NG547700, Pavir.9NG549100, Pavir.9NG549200, Pavir.9NG549300, Pavir.9NG550500, Pavir.9NG552200, Pavir.9NG552300, Pavir.9NG552400, Pavir.9NG555500, Pavir.9NG556300, Pavir.9NG556600, Pavir.9NG556800, Pavir.9NG557400, Pavir.9NG557600, Pavir.9NG557800, Pavir.9NG558600, Pavir.9NG558700, Pavir.9NG559400, Pavir.9NG559800, Pavir.9NG560200, Pavir.9NG560700, Pavir.9NG561400, Pavir.9NG561700, Pavir.9NG562400,
Pavir.9NG562500, Pavir.9NG562600, Pavir.9NG563400, Pavir.9NG563900, Pavir.9NG564600, Pavir.9NG565200, Pavir.9NG565500, Pavir.9NG565600, Pavir.9NG565900, Pavir.9NG566700, Pavir.9NG568200, Pavir.9NG568700, Pavir.9NG568800, Pavir.9NG569100, Pavir.9NG569200, Pavir.9NG569400, Pavir.9NG570100, Pavir.9NG570600, Pavir.9NG571200, Pavir.9NG572700, Pavir.9NG572800, Pavir.9NG573100, Pavir.9NG573400, Pavir.9NG573500, Pavir.9NG573700,
Pavir.9NG573800, Pavir.9NG574400, Pavir.9NG575000, Pavir.9NG576500, Pavir.9NG576900, Pavir.9NG577100, Pavir.9NG577900, Pavir.9NG580100, Pavir.9NG580300, Pavir.9NG580400, Pavir.9NG581100, Pavir.9NG582600, Pavir.9NG582700, Pavir.9NG582900, Pavir.9NG583000, Pavir.9NG583500, Pavir.9NG584200, Pavir.9NG584900, Pavir.9NG585400, Pavir.9NG585500, Pavir.9NG585700, Pavir.9NG586500, Pavir.9NG587300, Pavir.9NG587400, Pavir.9NG587600,
Pavir.9NG589300, Pavir.9NG589400, Pavir.9NG592100, Pavir.9NG592500, Pavir.9NG592600, Pavir.9NG592800, Pavir.9NG592900, Pavir.9NG593000, Pavir.9NG594500, Pavir.9NG595100, Pavir.9NG596500, Pavir.9NG596700, Pavir.9NG596900, Pavir.9NG597300, Pavir.9NG597700, Pavir.9NG598500, Pavir.9NG599700, Pavir.9NG599800, Pavir.9NG600100, Pavir.9NG600400, Pavir.9NG600800, Pavir.9NG601400, Pavir.9NG602000, Pavir.9NG603600, Pavir.9NG603900,
Pavir.9NG604100, Pavir.9NG604600, Pavir.9NG606100, Pavir.9NG606300, Pavir.9NG607200, Pavir.9NG607500, Pavir.9NG607600, Pavir.9NG608100, Pavir.9NG608300, Pavir.9NG609100, Pavir.9NG609600, Pavir.9NG609800, Pavir.9NG610100, Pavir.9NG612800, Pavir.9NG613100, Pavir.9NG613200, Pavir.9NG614100, Pavir.9NG615500, Pavir.9NG616100, Pavir.9NG616200, Pavir.9NG616500, Pavir.9NG616700, Pavir.9NG616800, Pavir.9NG616900, Pavir.9NG617100,
Pavir.9NG617600, Pavir.9NG617800, Pavir.9NG617900, Pavir.9NG619100, Pavir.9NG619300, Pavir.9NG619500, Pavir.9NG620800, Pavir.9NG621100, Pavir.9NG621700, Pavir.9NG622200, Pavir.9NG622300, Pavir.9NG622400, Pavir.9NG622900, Pavir.9NG623100, Pavir.9NG625600, Pavir.9NG626700, Pavir.9NG626900, Pavir.9NG627000, Pavir.9NG627300, Pavir.9NG627600, Pavir.9NG628500, Pavir.9NG629300, Pavir.9NG629600, Pavir.9NG631200, Pavir.9NG631300,
Pavir.9NG631400, Pavir.9NG631800, Pavir.9NG632000, Pavir.9NG632100, Pavir.9NG632400, Pavir.9NG632500, Pavir.9NG633000, Pavir.9NG633100, Pavir.9NG633600, Pavir.9NG633700, Pavir.9NG633900, Pavir.9NG634200, Pavir.9NG634300, Pavir.9NG636400, Pavir.9NG636800, Pavir.9NG637300, Pavir.9NG637400, Pavir.9NG637800, Pavir.9NG638200, Pavir.9NG638600, Pavir.9NG639200, Pavir.9NG639700, Pavir.9NG640300, Pavir.9NG641300, Pavir.9NG641400,
Pavir.9NG642000, Pavir.9NG642600, Pavir.9NG642700, Pavir.9NG643100, Pavir.9NG643200, Pavir.9NG643400, Pavir.9NG644500, Pavir.9NG644900, Pavir.9NG645400, Pavir.9NG645800, Pavir.9NG646400, Pavir.9NG647700, Pavir.9NG647900, Pavir.9NG648000, Pavir.9NG648100, Pavir.9NG648300, Pavir.9NG649100, Pavir.9NG649300, Pavir.9NG649500, Pavir.9NG650700, Pavir.9NG651400, Pavir.9NG651700, Pavir.9NG651800, Pavir.9NG652000, Pavir.9NG652600,
Pavir.9NG652900, Pavir.9NG654000, Pavir.9NG654300, Pavir.9NG654400, Pavir.9NG655100, Pavir.9NG655500, Pavir.9NG655800, Pavir.9NG656400, Pavir.9NG656500, Pavir.9NG656900, Pavir.9NG657400, Pavir.9NG657500, Pavir.9NG657900, Pavir.9NG658100, Pavir.9NG659000, Pavir.9NG660000, Pavir.9NG661400, Pavir.9NG661600, Pavir.9NG662100, Pavir.9NG663200, Pavir.9NG663300, Pavir.9NG663800, Pavir.9NG665800, Pavir.9NG665900, Pavir.9NG666600
